Selenocysteinyl-tRNA(Sec) biosynthesis in Thioclava atlantica

Class: Aminoacyl-tRNA biosynthesis. Proteins placed by automatic annotation (unreviewed entries).

Sub-pathway: L-seryl-tRNA(Sec) from L-serine and tRNA(Sec)
Step 1 of 1: serine--tRNA ligase (EC 6.1.1.11). Genes: serS (DW2_02395, A0A085U1X4)
  tRNA(Ser) + L-serine + ATP = L-seryl-tRNA(Ser) + AMP + diphosphate + H(+) [RHEA:12292]
  tRNA(Sec) + L-serine + ATP = L-seryl-tRNA(Sec) + AMP + diphosphate + H(+) [RHEA:42580]
